Organism: Mariniphaga anaerophila. Proteins placed by automatic annotation (unreviewed entries).

Sub-pathway: CTP from cytidine
Step 1 of 3: uridine/cytidine kinase (EC 2.7.1.48). Genes: SAMN05444274_11119 (A0A1M5F618)
  uridine + ATP = UMP + ADP + H(+) [RHEA:16825]
  cytidine + ATP = CMP + ADP + H(+) [RHEA:24674]

Pathway: CTP biosynthesis via salvage pathway (pyrimidine metabolism) in Mariniphaga anaerophila.
